Nitrogen metabolism in Virgibacillus ihumii
Subsystem of 2686091.3 (emmamglass/ProbioticsAndWomensHealth), a genome-scale metabolic model of Virgibacillus ihumii. It holds 5 reactions and 13 genes.
The model file names no subsystems; reactions are grouped by the subsystem or pathway that their identifiers have in BiGG, VMH, KEGG or MetaCyc, so a group may be only a fragment of its pathway.
Gene identifiers with a prefix, such as bao:BAMF_2926, appear to be sequence matches in KEGG and can belong to other species.

1. ethylnitronate:oxygen 2-oxidoreductase (nitrite-forming) (rxn14250_c), EC 1.13.12.16
   Ethylnitronate + FMNH2 + O2 + H+ <=> Acetaldehyde + H2O + FMN + Nitrite  (cytosol)
   Genes: bao:BAMF_2926 or amic:Ami3637_09295 or abut:Ami103574_14870 or lao:AOX59_15080

2. ammonium-hydroxide:NADP+ oxidoreductase (rxn14028_c), EC 1.7.1.4
   Nitrite + 3 NADH + 4 H+ => NH4OH + H2O + 3 NAD  (cytosol)
   Genes: evi:Echvi_1901 or bha:BH0613 or oca:OCAR_6790

3. Nitrile aminohydrolase (rxn00388_c), EC 3.5.5.1, 3.5.5.2, 3.5.5.5
   R-CN + 2 H2O <=> NH3 + Carboxylic acid  (cytosol)
   Genes: bsaf:BSL056_09820

4. ATP:carbamate phosphotransferase (rxn01016_c), EC 2.7.2.2
   Carbamate + ATP <=> ADP + Carbamoylphosphate  (cytosol)
   Genes: vil:CFK37_16055 or vne:CFK40_12825 or haxi:HAALTHF_04080n or bcoa:BF29_526

5. reduced ferredoxin:dinitrogen oxidoreductase (ATP-hydrolysing) (rxn06874_c), EC 1.18.6.1
   N2 + 16 H2O + 16 ATP + 8 Reducedferredoxin <=> H2 + 16 ADP + 16 Phosphate + 2 NH3 + 6 H+ + 8 Oxidizedferredoxin  (cytosol)
   Genes: mana:MAMMFC1_00269